A KEGG organism pathway
Organism: Bacillus haimaensis (Prokaryotes > Bacteria > Bacilli > Bacillus)
Genes are placed on KEGG's reference pathway by orthology. The organism may not use every step.
Only part of this genome's gene assignments is listed here.

## Reactions
  Glycine <=> L-Serine. 5,10-Methylenetetrahydrofolate + Glycine + H2O <=> Tetrahydrofolate + L-Serine (R00945, EC 2.1.2.1). Catalysed by glycine hydroxymethyltransferase: glyA (ABN702_21520).

This pathway is Cyanoamino acid metabolism - Bacillus haimaensis.
KEGG pathway bham00460
Class: Metabolism > Metabolism of other amino acids
